# Glycerophospholipid metabolism - Pyrobaculum aerophilum
KEGG pathway pai00564
Organism: Pyrobaculum aerophilum (Prokaryotes > Archaea > Thermoproteota > Pyrobaculum)
Genes are placed on KEGG's reference pathway by orthology. The organism may not use every step.
Class: Metabolism > Lipid metabolism

[Reactions]
* sn-Glycero-3-phosphocholine => sn-Glycerol 3-phosphate + Choline. sn-Glycero-3-phosphocholine + H2O <=> Choline + sn-Glycerol 3-phosphate (R01030, EC 3.1.4.46). Catalysed by glycerophosphoryl diester phosphodiesterase: PAE1058.
* Glycerone phosphate => sn-Glycerol 1-phosphate. sn-Glycerol 1-phosphate + NAD+ <=> Glycerone phosphate + NADH + H+ (R05679, EC 1.1.1.261). Catalysed by glycerol-1-phosphate dehydrogenase [NAD(P)+]: PAE1685.
* sn-Glycerol 1-phosphate => 3-(O-Geranylgeranyl)-sn-glycerol 1-phosphate. Geranylgeranyl diphosphate + sn-Glycerol 1-phosphate <=> Diphosphate + 3-(O-Geranylgeranyl)-sn-glycerol 1-phosphate (R04158, EC 2.5.1.41). Catalysed by phosphoglycerol geranylgeranyltransferase: PAE3045.
* 3-(O-Geranylgeranyl)-sn-glycerol 1-phosphate => 2,3-Bis-(O-geranylgeranyl)-sn-glycerol 1-phosphate. Geranylgeranyl diphosphate + 3-(O-Geranylgeranyl)-sn-glycerol 1-phosphate <=> Diphosphate + 2,3-Bis-(O-geranylgeranyl)-sn-glycerol 1-phosphate (R04520, EC 2.5.1.42). Catalysed by geranylgeranylglycerol-phosphate geranylgeranyltransferase: PAE1784.
* 2,3-Bis-(O-geranylgeranyl)-sn-glycerol 1-phosphate => CDP-2,3-bis-(O-geranylgeranyl)-sn-glycerol. CTP + 2,3-Bis-(O-geranylgeranyl)-sn-glycerol 1-phosphate <=> Diphosphate + CDP-2,3-bis-(O-geranylgeranyl)-sn-glycerol (R08966, EC 2.7.7.67). Catalysed by CDP-2,3-bis-(O-geranylgeranyl)-sn-glycerol synthase: PAE0660.
* 2,3-Bis-(O-geranylgeranyl)-sn-glycerol 1-phosphate => 2,3-Bis-(O-phytanyl)-sn-glycerol 1-phosphate. 2,3-Bis-(O-phytanyl)-sn-glycerol 1-phosphate + 8 NAD+ <=> 2,3-Bis-(O-geranylgeranyl)-sn-glycerol 1-phosphate + 8 NADH + 8 H+ (R10325, EC 1.3.1.101). Catalysed by digeranylgeranylglycerophospholipid reductase: PAE2159.
* 2,3-Bis-(O-geranylgeranyl)-sn-glycerol 1-phosphate => 2,3-Bis-(O-phytanyl)-sn-glycerol 1-phosphate. 2,3-Bis-(O-phytanyl)-sn-glycerol 1-phosphate + 8 NADP+ <=> 2,3-Bis-(O-geranylgeranyl)-sn-glycerol 1-phosphate + 8 NADPH + 8 H+ (R10326, EC 1.3.1.101). Catalysed by digeranylgeranylglycerophospholipid reductase: PAE2159.
* 2,3-Bis-(O-geranylgeranyl)-sn-glycerol 1-phosphate => 2,3-Bis-(O-phytanyl)-sn-glycerol 1-phosphate. 2,3-Bis-(O-phytanyl)-sn-glycerol 1-phosphate + Acceptor <=> 2,3-Bis-(O-geranylgeranyl)-sn-glycerol 1-phosphate + Reduced acceptor (R10331, EC 1.3.7.11). Catalysed by digeranylgeranylglycerophospholipid reductase: PAE2159.
* Glycerone phosphate => sn-Glycerol 1-phosphate. sn-Glycerol 1-phosphate + NADP+ <=> Glycerone phosphate + NADPH + H+ (R05680, EC 1.1.1.261). Catalysed by glycerol-1-phosphate dehydrogenase [NAD(P)+]: PAE1685.
* sn-Glycero-3-phosphoethanolamine => Ethanolamine + sn-Glycerol 3-phosphate. sn-Glycero-3-phosphoethanolamine + H2O <=> Ethanolamine + sn-Glycerol 3-phosphate (R01470, EC 3.1.4.46). Catalysed by glycerophosphoryl diester phosphodiesterase: PAE1058.

[Compounds on the reference map, across all species]
Acyl-CoA; L-Serine; Acetaldehyde; sn-Glycerol 3-phosphate; Glycerone phosphate; Choline; Phosphatidylcholine; Ethanolamine; CDP-diacylglycerol; CDP-choline; Phosphatidylglycerol; Ethanolamine phosphate; Phosphatidylethanolamine; Phosphatidate; CDP-glycerol; CDP-ethanolamine; Choline phosphate; sn-Glycerol 1-phosphate; 1,2-Diacyl-sn-glycerol; sn-Glycero-3-phosphocholine; 1-Acyl-sn-glycerol 3-phosphate; 1-Phosphatidyl-D-myo-inositol; N-Methylethanolamine phosphate; sn-Glycero-3-phosphoethanolamine; Phosphatidyl-N-methylethanolamine; Acetylcholine; Phosphatidylserine; Acylglycerone phosphate; 1-Acylglycerophosphoinositol; L-Serine-phosphoethanolamine; Phosphatidylglycerophosphate; 2-Acyl-sn-glycerol 3-phosphate; 1-Acyl-sn-glycero-3-phosphocholine; 2-Acyl-sn-glycero-3-phosphocholine; Phosphatidyl-N-dimethylethanolamine; 1-Acyl-sn-glycero-3-phosphoethanolamine; 3-(O-Geranylgeranyl)-sn-glycerol 1-phosphate; 2,3-Bis-(O-geranylgeranyl)-sn-glycerol 1-phosphate; 2-Acyl-sn-glycero-3-phosphoethanolamine; 2-Acyl-sn-glycero-3-phosphoserine; Aminoacyl-phosphatidylglycerol; Cardiolipin; Triethanolamine; Diethanolamine; Phosphodimethylethanolamine; CDP-2,3-bis-(O-geranylgeranyl)-sn-glycerol; 1-Acyl-sn-glycero-3-phosphoserine; 1-Acyl-sn-glycero-3-phosphoglycerol; Monolysocardiolipin; Diacylglycerylhomoserine; Diacylglyceryl-N,N,N-trimethylhomoserine; 2,3-Bis-(O-geranylgeranyl)-sn-glycero-1-phospho-L-serine; 2,3-Bis-(O-phytanyl)-sn-glycerol 1-phosphate; Heptaprenylglyceryl phosphate; Heptaprenylglycerol; Diacetylheptaprenylglycerol

[Related pathways]
* Glycolysis / Gluconeogenesis; Glycine, serine and threonine metabolism; Glycerolipid metabolism; Inositol phosphate metabolism; Pyruvate metabolism
